Organism: Eragrostis curvula
Source: MapMan bin assignment (PLAZA 5.0)

Genes assigned to this bin (3):
- EJB05_55108
- EJB05_45903
- EJB05_15505

MapMan bin: Cytoskeleton organisation > microtubular network > microtubule Tubulin heterodimer formation > Augmin gamma-Tubulin Ring Complex recruiting complex > component AUG3
Identifier: 20.1.2.2.3
Parent bin: Cytoskeleton organisation > microtubular network > microtubule Tubulin heterodimer formation > Augmin gamma-Tubulin Ring Complex recruiting complex
